Pyrimidine metabolism in Clostridium citroniae WAL 17108
Subsystem of EMBL GEMs Clostridium citroniae WAL 17108, a genome-scale metabolic model of Clostridium citroniae WAL 17108. It holds 3 reactions and 4 genes.
The model file names no subsystems; reactions are grouped by the subsystem or pathway that their identifiers have in BiGG, VMH, KEGG or MetaCyc, so a group may be only a fragment of its pathway.

1. DCMP deaminase (DCMPDA), EC 3.5.4.12
   DCMP + H+ + H2O <-> DUMP + Ammonium  (cytosol)
   Genes: ABID13_RS00560 [WP_007863901_1] or WP_007869656.1

2. Pyrimidine-nucleoside phosphorylase (cytosine) (PYNP1), EC 2.4.2.2
   Cytosine + Alpha-D-Ribose 1-phosphate -> Cytidine + Phosphate  (cytosol)
   Genes: WP_040415377.1

3. Uridine kinase (ITP:Uridine) (URIK3), EC 2.7.1.48
   ITP + Uridine -> H+ + IDP + UMP  (cytosol)
   Genes: ABID13_RS05330 [WP_007858681_1]